Organism: Ostreococcus lucimarinus
Source: MapMan bin assignment (Mercator4 X4, Ensembl Plants 39)

RPA2 component (1):
OSTLU_17803

RPA3 component (1):
- OSTLU_32676 (hypothetical protein)

MapMan bin: Cell cycle > interphase > DNA replication > elongation > single-stranded-DNA binding RPA complex
Identifier: 13.2.2.3.5
Parent bin: Cell cycle > interphase > DNA replication > elongation
Child terms with annotated genes: Cell cycle > interphase > DNA replication > elongation > single-stranded-DNA binding RPA complex > RPA2 component (1); Cell cycle > interphase > DNA replication > elongation > single-stranded-DNA binding RPA complex > RPA3 component (1)
